Histidine biosynthesis in Hoylesella buccalis FDAARGOS 1588

Genome GCF_020735565.1 (Bacteroidota); 1 of 11 orthologous groups present.

- PrsA, Phosphoribosylpyrophosphate synthetase (COG0462; EC 2.7.6.1): LK429_RS12175 (WP_004349775.1, 312 aa)
  D-ribose 5-phosphate + ATP = 5-phospho-alpha-D-ribose 1-diphosphate + AMP + H(+)
Not found in this genome: HisG (COG0040), HisI2 (COG0140), HisI1 (COG0139), HisA (COG0106), HisF (COG0107), HisH (COG0118), HisB2 (COG0131), HisB1/GmhB (COG0241), HIS2 (COG1387), HisD (COG0141)
